Reactions with no subsystem in Cycloclasticus pugetii PS 1
Subsystem of EMBL GEMs Cycloclasticus pugetii PS 1, a genome-scale metabolic model of Cycloclasticus pugetii PS 1. It holds 17 reactions and 10 genes.

reaction | equation | compartment | EC | gene rule | PMID
CYSS2 | O-Acetyl-L-serine + Thiosulfate => Acetate + S-Sulfo-L-cysteine | cytosol | 2.5.1.47 | WP_015005638.1 | -
ECOAH5_2: 3 hydroxyacyl CoA dehydratase  3 hydroxydodecanoyl CoA | (S)-3-Hydroxydodecanoyl-CoA <=> H2O + Trans Dodec 2 enoyl CoA | cytosol | - | - | -
GRXR: Glutaredoxin reductase | Glutaredoxin (oxidized) + 2 Reduced glutathione => Glutaredoxin (reduced) + Oxidized glutathione | cytosol | 1.8.4.2 | WP_015005097.1 or WP_020933044.1 | -
HACD1_2: 3 hydroxyacyl CoA dehydrogenase  acetoacetyl CoA | Acetoacetyl-CoA + H+ + NADH <=> NAD+ + S 3 Hydroxybutyryl CoA | cytosol | - | WP_020161941.1 | -
ECOAH1_2: 3 hydroxyacyl CoA dehydratase  3 hydroxybutanoyl CoA | S 3 Hydroxybutyryl CoA <=> Crotonoyl-CoA + H2O | cytosol | - | - | -
KAT2: 3-ketoacyl-CoA thiolase | 3-Oxohexanoyl-CoA + CoA => Acetyl-CoA + Butanoyl-CoA | cytosol | 2.3.1.9 | WP_020162197.1 or WP_020162224.1 | -
HMGCOASi: Hydroxymethylglutaryl CoA synthase (ir) | Acetoacetyl-CoA + Acetyl-CoA + H2O => CoA + H+ + Hydroxymethylglutaryl CoA | cytosol | 2.3.3.10 | - | -
KAT3: 3-ketoacyl-CoA thiolase | 3-Oxooctanoyl-CoA + CoA => Acetyl-CoA + Hexanoyl-CoA (n-C6:0CoA) | cytosol | 2.3.1.9 | WP_020162197.1 | -
KAT4: 3-ketoacyl-CoA thiolase | 3-Oxodecanoyl-CoA + CoA => Acetyl-CoA + Octanoyl-CoA (n-C8:0CoA) | cytosol | 2.3.1.9 | WP_020162197.1 | -
KAT5: 3-ketoacyl-CoA thiolase | 3-Oxododecanoyl-CoA + CoA => Acetyl-CoA + Decanoyl-CoA (n-C10:0CoA) | cytosol | 2.3.1.9 | WP_020162197.1 | -
KAT6: 3-ketoacyl-CoA thiolase | 3-Oxotetradecanoyl-CoA + CoA => Acetyl-CoA + Dodecanoyl-CoA (n-C12:0CoA) | cytosol | 2.3.1.9 | WP_020162197.1 | -
KAT7: 3-ketoacyl-CoA thiolase | 3-Oxohexadecanoyl-CoA + CoA => Acetyl-CoA + Tetradecanoyl-CoA (n-C14:0CoA) | cytosol | 2.3.1.9 | WP_020162197.1 | -
OP4ENH3 | H2O + 2-Oxopent-4-enoate => 4-Hydroxy-2-oxopentanoate | cytosol | 4.2.1.80 | WP_015005318.1 | -
HOPNTAL3 | 4-Hydroxy-2-oxopentanoate => Acetaldehyde + Pyruvate | cytosol | 4.1.3.39 | WP_015006298.1 | -
AOR_CL: Acetaldehyde:ferredoxin oxidoreductase | Acetaldehyde + H2O + Ferredoxin (oxidized form 4:2) => Acetate + 3 H+ + Ferredoxin (reduced form 4:2) | cytosol | - | WP_015006918.1 | -
ALAD_syn: L-alanine dehydrogenase | H+ + NADH + Ammonium + Pyruvate => L-Alanine + H2O + NAD+ | cytosol | 1.4.1.1 | WP_020162170.1 | -
Growth: Biomass reaction | 0.000215957 10-Formyltetrahydrofolate + 0.497466 L-Alanine + 0.000215957 S-Adenosyl-L-methionine + 0.286451 L-Arginine + 0.233442 L-Asparagine + 0.233442 L-Aspartate + 52.4155 ATP + 0.00504062 Calcium + 0.00504062 Chloride + 0.000557809 CoA + 9.68419e-05 Co2+ + 0.129292 CTP + 0.000686609 Cu2+ + 0.0886878 L-Cysteine + 0.0253397 DATP + 0.0261638 DCTP + 0.0261638 DGTP + 0.0253397 DTTP + 0.000215957 FAD + 0.00650293 Fe2+ + 0.00756142 Fe3+ + 0.254849 L-Glutamine + 0.254849 L-Glutamate + 0.59329 Glycine + 0.208303 GTP + 47.0666 H2O + 0.0917461 L-Histidine + 0.281354 L-Isoleucine + 0.189029 Potassium + 0.436303 L-Leucine + 0.332324 L-Lysine + 0.148832 L-Methionine + 0.00840103 Magnesium + 0.000215957 5,10-Methylenetetrahydrofolate + 0.000669178 Mn2+ + 9.68419e-05 Menaquinol 8 + 0.00177318 NAD+ + 0.000432883 NADP+ + 0.179414 L-Phenylalanine + 0.214074 L-Proline + 0.000215957 Pyridoxal 5'-phosphate + 0.000215957 Riboflavin + 0.208977 L-Serine + 0.004201 Sulfate + 0.000215957 5,6,7,8-Tetrahydrofolate + 0.000215957 Thiamine diphosphate + 0.245675 L-Threonine + 0.0550478 L-Tryptophan + 0.133541 L-Tyrosine + 0.0968419 Undecaprenyl-diphospho-N-acetylmuramoyl-(N-acetylglucosamine)-L-ala-D-glu-meso-2,6-diaminopimeloyl-D-ala-D-ala + 0.139553 UTP + 0.409798 L-Valine + 0.000330231 Zinc => 52.2462 ADP + 52.2462 H+ + 52.242 Phosphate + 0.749462 Diphosphate | cytosol | - | - | -

Genes: WP_020162170.1, WP_015006918.1, WP_015005638.1, WP_015005097.1, WP_020933044.1, WP_020161941.1, WP_015006298.1, WP_020162197.1, WP_020162224.1, WP_015005318.1